Organism: Fervidibacillus albus MEBiC13591, genome GCF_026547225.1 (Bacilli); 7 of 12 orthologous groups of one pathway present.

- RlmH, 23S rRNA pseudoU1915 N3-methylase RlmH (COG1576; EC 2.1.1.177): OE104_RS13690 (WP_275417344.1, 159 aa)
- RlmL, 23S rRNA G2445 N2-methylase RlmL (COG0116; EC 2.1.1.173): OE104_RS07245 (WP_275419103.1, 381 aa)
- RlmN, 23S rRNA A2503 and tRNA A37 adenine C2-methylase RlmN (COG0820; EC 2.1.1.192): OE104_RS06780 (WP_275419093.1, 353 aa)
- RlhA, 23S rRNA C2501 and tRNA U34 5'-hydroxylation protein RlhA/YrrN/YrrO (COG0826): OE104_RS02850 (WP_275418076.1, 309 aa), OE104_RS02855 (WP_275418077.1, 422 aa)
- RluA, 23S rRNA- or tRNA-specific pseudouridine synthase RluA (COG0564; EC 5.4.99.28;EC 5.4.99.29): OE104_RS04855 (WP_275419071.1, 305 aa), OE104_RS08285 (WP_275416423.1, 302 aa), OE104_RS08915 (WP_275416539.1, 296 aa)
- MrnC, 23S rRNA maturation mini-RNase III (COG1939; EC 3.1.26.-): OE104_RS12975 (WP_275417231.1, 143 aa)
- YhaM, 23S rRNA maturation 3'-5' exoribonuclease YhaM (COG3481): OE104_RS08720 (WP_275416501.1, 314 aa)
Not found in this genome: RlmE (COG0293), RlmF (COG3129), RlmJ (COG2961), RlmK (COG1092), RlmM (COG2933)

Pathway or system: 23S rRNA modification.
